Thymidylate biosynthesis in Baekduia soli BR7-21

Genome GCF_007970665.1 (Actinomycetota); 4 of 7 orthologous groups present.

- Dcd, dCTP deaminase (COG0717; EC 3.5.4.13): FSW04_RS05830 (WP_146917244.1, 197 aa)
- Dut, dUTP pyrophosphatase (dUTPase) (COG0756; EC 3.6.1.23): FSW04_RS16300 (WP_146921122.1, 149 aa)
- ThyX, Thymidylate synthase, FAD-dependent (COG1351; EC 2.1.1.148): FSW04_RS06090 (WP_146917382.1, 531 aa)
- Tmk, Thymidylate kinase (COG0125; EC 2.7.4.9): FSW04_RS00425 (WP_146915107.1, 199 aa), FSW04_RS17195 (WP_146921474.1, 226 aa)
Not found in this genome: NrdD (COG1328), Dut2 (COG4508), ThyA (COG0207)
